EMBL GEMs Azotobacter vinelandii CA: Glycerolipid metabolism
Organism: Azotobacter vinelandii CA
3 reactions and 5 genes.
The model file names no subsystems; reactions are grouped by the subsystem or pathway that their identifiers have in BiGG, VMH, KEGG or MetaCyc, so a group may be only a fragment of its pathway.

reaction | equation | compartment | EC | gene rule | PMID
Alcohol dehydrogenase  glycerol  NADP | D-Glyceraldehyde + H+ + NADPH -> Glycerol + NADP+ | cytosol | 1.1.1.72 | ACZ5DL_RS13175 or ACZ5DL_RS11550 | -
Dihydroxyacetone kinase | ATP + Dihydroxyacetone -> ADP + Dihydroxyacetone phosphate + H+ | cytosol | 2.7.1.29 | ACZ5DL_RS13310 or ACZ5DL_RS13260 | -
D-Glyceraldehyde dehydrogenase | D-Glyceraldehyde + H2O + NAD+ -> (R)-Glycerate + 2 H+ + NADH | cytosol | 1.2.1.3 | WP_012702366.1 | -